Organism: Microcella putealis. Proteins placed by automatic annotation (unreviewed entries).

Sub-pathway: L-alanine and anthranilate from L-kynurenine
Step 1 of 1: kynureninase (EC 3.7.1.3). Genes: EV141_1783 (A0A4Q7LNN0)
  3-hydroxy-L-kynurenine + H2O = 3-hydroxyanthranilate + L-alanine + H(+) [RHEA:25143]
  L-kynurenine + H2O = anthranilate + L-alanine + H(+) [RHEA:16813]

Pathway: L-kynurenine degradation (amino-acid degradation) in Microcella putealis.
